Organism: Setaria viridis
Source: MapMan bin assignment (PLAZA 5.0)

Component PIG-A (2):
LOC117843832, Sevir.2G213700

Component PIG-C (1):
LOC117862623

Component PIG-H (2):
LOC117855518, LOC117865823

Component PIG-P (2):
- LOC117836497 (phosphatidylinositol N-acetylglucosaminyltransferase subunit P)
- LOC117847676 (phosphatidylinositol N-acetylglucosaminyltransferase subunit P)

Component PIG-Q (1):
- LOC117861560 (uncharacterized LOC117861560)

Component PIG-Y (1):
- Sevir.5G453400

MapMan bin: Protein modification > lipidation > glycophosphatidylinositol (GPI) anchor addition > GPI pre-assembly > GPI N-acetylglucosamine transferase complex
Identifier: 18.3.4.1.1
Parent bin: Protein modification > lipidation > glycophosphatidylinositol (GPI) anchor addition > GPI pre-assembly
Child terms with annotated genes: Protein modification > lipidation > glycophosphatidylinositol (GPI) anchor addition > GPI pre-assembly > GPI N-acetylglucosamine transferase complex > component PIG-A (2); Protein modification > lipidation > glycophosphatidylinositol (GPI) anchor addition > GPI pre-assembly > GPI N-acetylglucosamine transferase complex > component PIG-C (1); Protein modification > lipidation > glycophosphatidylinositol (GPI) anchor addition > GPI pre-assembly > GPI N-acetylglucosamine transferase complex > component PIG-H (2); Protein modification > lipidation > glycophosphatidylinositol (GPI) anchor addition > GPI pre-assembly > GPI N-acetylglucosamine transferase complex > component PIG-P (2); Protein modification > lipidation > glycophosphatidylinositol (GPI) anchor addition > GPI pre-assembly > GPI N-acetylglucosamine transferase complex > component PIG-Q (1); Protein modification > lipidation > glycophosphatidylinositol (GPI) anchor addition > GPI pre-assembly > GPI N-acetylglucosamine transferase complex > component PIG-Y (1)
